One subsystem of Path2Models BMID000000141357, a genome-scale metabolic model of Methylovorus sp. (strain MP688): 3 reactions and 9 genes.
The model assigns no subsystems; reactions are grouped by the KEGG pathway of their KEGG reaction, so a group may be only a fragment of its pathway. Arrows are two-way because the pipeline did not curate directions.

reaction | equation | compartment | EC | gene rule | PMID
ATP:D-glucose 6-phosphotransferase | H(+) + beta-D-glucose 6-phosphate(2-) + ADP <-> ATP + D-glucopyranose | intracellular | 2.7.1.1, 2.7.1.2 | MPQ_1349 | -
FMNH2:NADP+ oxidoreductase | 2 H(+) + flavin mononucleotide + NADPH <-> FMNH2 + NADP(+) | intracellular | 1.5.1.-, 1.5.1.29, 1.5.1.38, 1.5.1.39 | MPQ_1964 or MPQ_1995 or MetaCyc_GHJT_1964_MONOMER or MetaCyc_GHJT_1995_MONOMER or MetaCyc_GHJT_1019_MONOMER | -
FMNH2:NAD+ oxidoreductase | 2 H(+) + NADH(2-) + flavin mononucleotide <-> FMNH2 + NAD(+) | intracellular | 1.5.1.-, 1.5.1.29, 1.5.1.39, 1.5.1.41, 1.5.1.42 | MPQ_1964 or MPQ_1995 or MetaCyc_GHJT_870_MONOMER or MetaCyc_GHJT_1021_MONOMER or MetaCyc_GHJT_2403_MONOMER | -

Subsystem: Butirosin and neomycin biosynthesis